# Polyamine metabolism > putrescine biosynthesis > plastidial/nuclear pathway

Organism: Elaeis guineensis
Source: MapMan bin assignment (PLAZA 5.0)

Polyamine metabolism > putrescine biosynthesis > plastidial/nuclear pathway > arginine decarboxylase (2):
- p5.00_sc00016_p0058
- p5.00_sc00935_p0001

Polyamine metabolism > putrescine biosynthesis > plastidial/nuclear pathway > agmatine iminohydrolase (1):
- p5.00_sc00282_p0003

Polyamine metabolism > putrescine biosynthesis > plastidial/nuclear pathway > N-carbamoylputrescine amidohydrolase (1):
- p5.00_sc00176_p0026

Identifier: 8.1.1
Parent bin: Polyamine metabolism > putrescine biosynthesis
Child terms with annotated genes: Polyamine metabolism > putrescine biosynthesis > plastidial/nuclear pathway > arginine decarboxylase (2); Polyamine metabolism > putrescine biosynthesis > plastidial/nuclear pathway > agmatine iminohydrolase (1); Polyamine metabolism > putrescine biosynthesis > plastidial/nuclear pathway > N-carbamoylputrescine amidohydrolase (1)
